# RNA degradation - Shinella oryzae
KEGG pathway soj03018
Organism: Shinella oryzae (Prokaryotes > Bacteria > Alphaproteobacteria > Shinella)
Projected from a reference pathway through KEGG orthologs, so not all of it need apply to this organism.
Only part of this genome's gene assignments is listed here.
Class: Genetic Information Processing > Folding, sorting and degradation

Genes
  K6301_03410: RNA degradosome polyphosphate kinase [K00937; EC 2.7.4.1]
  pnp (K6301_01285): polyribonucleotide nucleotidyltransferase [K00962; EC 2.7.7.8]
  eno (K6301_07330): enolase 1/2/3 [K01689; EC 4.2.1.11]
  rho (K6301_14890): transcription termination factor Rho [K03628]
  recQ (K6301_09880): ATP-dependent DNA helicase RecQ [K03654; EC 5.6.2.4]
  hfq (K6301_07230): host factor-I protein [K03666]
  dnaK (K6301_00515): molecular chaperone DnaK [K04043]
  groL (K6301_02360): chaperonin GroEL [K04077; EC 5.6.1.7]
  K6301_05775: ribonuclease E/G [K08300; EC 3.1.26.12]
  rnr (K6301_05590): ribonuclease R [K12573; EC 3.1.13.1]
  ppk2 (K6301_00710): polyphosphate kinase 2 [K22468; EC 2.7.4.34]
  ppk2 (K6301_18040): polyphosphate kinase 2 [K22468; EC 2.7.4.34]
